Biotin metabolism - Trematomus bernacchii (emerald rockcod)
KEGG pathway tben00780
Organism: Trematomus bernacchii (emerald rockcod) (Eukaryotes > Animals > Fishes > other Teleostei)
Projected from a reference pathway through KEGG orthologs, so not all of it need apply to this organism.
Class: Metabolism > Metabolism of cofactors and vitamins

[Reactions]
* Malonyl-[acp] methyl ester => 3-Ketoglutaryl-[acp] methyl ester. Malonyl-[acp] methyl ester + Malonyl-[acyl-carrier protein] <=> 3-Ketoglutaryl-[acp] methyl ester + CO2 + Acyl-carrier protein (R10115, EC 2.3.1.179). Catalysed by 3-oxoacyl-[acyl-carrier-protein] synthase II: oxsm (117482847).
* Glutaryl-[acp] methyl ester => 3-Ketopimeloyl-[acp] methyl ester. Glutaryl-[acp] methyl ester + Malonyl-[acyl-carrier protein] <=> 3-Ketopimeloyl-[acp] methyl ester + CO2 + Acyl-carrier protein (R10119, EC 2.3.1.179). Catalysed by 3-oxoacyl-[acyl-carrier-protein] synthase II: oxsm.
* Biotin => Biotinyl-5'-AMP. ATP + Biotin <=> Diphosphate + Biotinyl-5'-AMP (R01074, EC 6.3.4.10, 6.3.4.11, 6.3.4.15, 6.3.4.9). Catalysed by biotin---protein ligase: hlcs (117469538).
* Biotinyl-5'-AMP => Holo-[carboxylase]. Biotinyl-5'-AMP + Apo-[carboxylase] <=> AMP + Holo-[carboxylase] (R05145, EC 6.3.4.10, 6.3.4.11, 6.3.4.15, 6.3.4.9). Catalysed by biotin---protein ligase: hlcs.
* Biocytin => L-Lysine + Biotin. Biocytin + H2O <=> Biotin + L-Lysine (R01077, EC 3.5.1.12). Catalysed by biotinidase: 117477819, 117478235.
